# Listeria aquatica 24163866-004

Carbohydrate-active enzymes of this genome, by CAZy family (locus or protein name [GenBank protein]).
Taxonomy ID: 1494960
Lineage: cellular organisms; Bacteria; Bacillati; Bacillota; Bacilli; Caryophanales; Listeriaceae; Listeria
Glycoside Hydrolases (GH) in 26 proteins; GlycosylTransferases (GT) in 42 proteins; Carbohydrate Esterases (CE) in 4 proteins; Auxiliary Activitys (AA) in 1 proteins; Carbohydrate-Binding Modules (CBM) in 4 proteins

GH1
  ACSMFR_04310 [XYM07787.1]
  ACSMFR_04310 [XYM07787.1]
  ACSMFR_10895 [XYM06496.1]
  ACSMFR_12120 [XYM06727.1]
  ACSMFR_11145 [XYM06545.1]
  ACSMFR_12070 [XYM06717.1]
  ACSMFR_00105 [XYM07025.1]
GH3
  ACSMFR_05980 [XYM08091.1]
  ACSMFR_05980 [XYM08091.1]
  ACSMFR_05965 [XYM08088.1]
  ACSMFR_10955 (BglX) [XYM06508.1]
  ACSMFR_05155 [XYM07940.1]
GH4
  ACSMFR_04145 [XYM07756.1]
  ACSMFR_04235 [XYM07772.1]
GH13
  ACSMFR_08250 (TreC) [XYM06009.1]
  ACSMFR_08250 (TreC) [XYM06009.1]
GH20
  ACSMFR_04000 [XYM07727.1]
GH23
  ACSMFR_02390 [XYM07423.1]
GH31
  ACSMFR_11180 (YicI) [XYM06552.1]
GH38
  ACSMFR_11575 [XYM06624.1]
GH73
  ACSMFR_08535 [XYM08344.1]
  ACSMFR_08535 [XYM08344.1]
  ACSMFR_04835 (fragment) [XYM07881.1]
  ACSMFR_04835 (fragment) [XYM07881.1]
  ACSMFR_08705 [XYM06091.1]
  ACSMFR_03335 [XYM07601.1]
  ACSMFR_08530 [XYM06058.1]
GH73+CBM50+CBM50+CBM50
  ACSMFR_00505 [XYM07099.1]
GH170
  ACSMFR_05435 [XYM07990.1]
  ACSMFR_13560 [XYM06998.1]
GHnc
  ACSMFR_03755 [XYM07682.1]
GT2
  ACSMFR_01160 [XYM07209.1]
  ACSMFR_05990 [XYM08093.1]
  ACSMFR_01080 [XYM07194.1]
  ACSMFR_01080 [XYM07194.1]
  ACSMFR_01735 [XYM07317.1]
  ACSMFR_08550 [XYM06061.1]
  ACSMFR_08555 [XYM06062.1]
  ACSMFR_08700 [XYM06090.1]
  ACSMFR_10480 [XYM06420.1]
  ACSMFR_08690 [XYM06088.1]
GT4
  ACSMFR_01895 [XYM07349.1]
  ACSMFR_13405 [XYM06972.1]
  ACSMFR_12790 (fragment) [XYM06855.1]
  ACSMFR_11535 (fragment) [XYM06618.1]
  ACSMFR_11535 (fragment) [XYM06618.1]
  ACSMFR_13400 (fragment) [XYM08383.1]
  ACSMFR_13400 (fragment) [XYM08383.1]
  ACSMFR_13160 [XYM06926.1]
  ACSMFR_13160 [XYM06926.1]
  ACSMFR_13180 [XYM06930.1]
  ACSMFR_13180 [XYM06930.1]
  ACSMFR_12795 (fragment) [XYM06856.1]
  ACSMFR_12795 (fragment) [XYM06856.1]
  ACSMFR_09475 [XYM06231.1]
  ACSMFR_09475 [XYM06231.1]
  ACSMFR_01925 [XYM07355.1]
  ACSMFR_11435 [XYM06600.1]
  ACSMFR_00325 [XYM07066.1]
  ACSMFR_01920 [XYM07354.1]
  ACSMFR_01255 [XYM07227.1]
  ACSMFR_01250 [XYM07226.1]
  ACSMFR_10285 [XYM06385.1]
GT4+GT4
  ACSMFR_13385 [XYM06969.1]
  ACSMFR_13385 [XYM06969.1]
GT26
  ACSMFR_09495 [XYM06235.1]
  ACSMFR_00305 [XYM07062.1]
  ACSMFR_11460 [XYM06604.1]
  ACSMFR_11460 [XYM06604.1]
  ACSMFR_12810 [XYM06859.1]
  ACSMFR_10300 (fragment) [XYM08360.1]
  ACSMFR_02720 [XYM07483.1]
  ACSMFR_01405 [XYM07257.1]
GT28
  ACSMFR_09795 (MurG) [XYM06294.1]
GT51
  ACSMFR_03180 [XYM07574.1]
  ACSMFR_09270 [XYM06196.1]
GT119
  ACSMFR_10635 (fragment) [XYM06448.1]
  ACSMFR_10635 (fragment) [XYM06448.1]
  ACSMFR_10040 [XYM06341.1]
  ACSMFR_08730 [XYM06096.1]
  ACSMFR_03805 (RodA) [XYM07692.1]
  ACSMFR_10045 [XYM06342.1]
GT133
  ACSMFR_13185 [XYM06931.1]
CE4
  ACSMFR_02530 [XYM07450.1]
  ACSMFR_02630 [XYM07466.1]
CE9
  ACSMFR_10280 (NagA) [XYM06384.1]
  ACSMFR_07965 (NagA) [XYM05953.1]
AA10
  ACSMFR_11560 [XYM06621.1]
CBM50
  ACSMFR_09555 [XYM06247.1]
  ACSMFR_09555 [XYM06247.1]
  ACSMFR_08280 [XYM06015.1]
CBM50+CBM50
  ACSMFR_04340 [XYM07792.1]